Organism: Glaciihabitans tibetensis. Proteins placed by automatic annotation (unreviewed entries).

Sub-pathway: L-valine from pyruvate
Step 1 of 4: acetolactate synthase (EC 2.2.1.6). Genes: B0I08_103229 (A0A2T0VFQ0), B0I08_103230 (A0A2T0VG39)
  2 pyruvate + H(+) = (2S)-2-acetolactate + CO2 [RHEA:25249]
Step 2 of 4: ketol-acid reductoisomerase (NADP(+)) (EC 1.1.1.86); ketol-acid reductoisomerase [NAD(P)(+)] (EC 1.1.1.383). Genes: ilvC (B0I08_103231, A0A2T0VFP8)
  (2R)-2,3-dihydroxy-3-methylbutanoate + NADP(+) = (2S)-2-acetolactate + NADPH + H(+) [RHEA:22068]
  (2R,3R)-2,3-dihydroxy-3-methylpentanoate + NADP(+) = (S)-2-ethyl-2-hydroxy-3-oxobutanoate + NADPH + H(+) [RHEA:13493]
Step 3 of 4: dihydroxy-acid dehydratase (EC 4.2.1.9). Genes: ilvD (B0I08_103228, A0A2T0VFT0)
  (2R)-2,3-dihydroxy-3-methylbutanoate = 3-methyl-2-oxobutanoate + H2O [RHEA:24809]
  (2R,3R)-2,3-dihydroxy-3-methylpentanoate = (S)-3-methyl-2-oxopentanoate + H2O [RHEA:27694]
Step 4 of 4: branched-chain-amino-acid transaminase (EC 2.6.1.42). Genes: B0I08_103319 (A0A2T0VFY4)
  L-valine + 2-oxoglutarate = 3-methyl-2-oxobutanoate + L-glutamate [RHEA:24813]
  L-leucine + 2-oxoglutarate = 4-methyl-2-oxopentanoate + L-glutamate [RHEA:18321]
  L-isoleucine + 2-oxoglutarate = (S)-3-methyl-2-oxopentanoate + L-glutamate [RHEA:24801]

Pathway: L-valine biosynthesis (amino-acid biosynthesis) in Glaciihabitans tibetensis.
